Organism: Arenimonas metalli CF5-1. Proteins placed by automatic annotation (unreviewed entries).

Member: molybdopterin synthase (EC 2.8.1.12). Genes: N787_08000 (A0A091B7G5)
  2 [molybdopterin-synthase sulfur-carrier protein]-C-terminal-Gly-aminoethanethioate + cyclic pyranopterin phosphate + H2O = molybdopterin + 2 [molybdopterin-synthase sulfur-carrier protein]-C-terminal Gly-Gly + 2 H(+) [RHEA:26333]
Member: molybdopterin molybdotransferase (EC 2.10.1.1). Genes: N787_01590 (A0A091B352)
  adenylyl-molybdopterin + molybdate = Mo-molybdopterin + AMP + H(+) [RHEA:35047]
Member: GTP 3',8-cyclase (EC 4.1.99.22). Genes: moaA (N787_07985, A0A091B4Y3)
  GTP + AH2 + S-adenosyl-L-methionine = (8S)-3',8-cyclo-7,8-dihydroguanosine 5'-triphosphate + 5'-deoxyadenosine + L-methionine + A + H(+) [RHEA:49576]
Other members. Genes: N787_07820 (A0A091B879), N787_07990 (A0A091BA12), N787_07995 (A0A091BTL9)

Pathway: molybdopterin biosynthesis (cofactor biosynthesis) in Arenimonas metalli CF5-1.
